Aromatic Compounds Degradation, B Ketoadipate pathway in Marinomonas atlantica Cmf 18 22
Subsystem of EMBL GEMs Marinomonas atlantica Cmf 18 22, a genome-scale metabolic model of Marinomonas atlantica Cmf 18 22. It holds 15 reactions and 9 genes.
The model file names no subsystems; reactions are grouped by the subsystem or pathway that their identifiers have in BiGG, VMH, KEGG or MetaCyc, so a group may be only a fragment of its pathway.

1. 4-Coumarate:Coa Ligase (AMP-Forming) (4CMCOAS), EC 6.2.1.12
   ATP + CoA + Trans 4 Hydroxycinnamate → AMP + Diphosphate + P coumaroyl CoA C30H38N7O18P3S1  (cytosol)
   Genes: WP_067095680.1

2. Enoyl CoA hydratasealdolase (COCOAHA)
   H2O + P coumaroyl CoA C30H38N7O18P3S1 → Acetyl-CoA + 4-Hydroxybenzaldehyde  (cytosol)

3. 4 hydroxybenzoate NADPHoxygen oxidoreductase  3 hydroxylating (4HBHYOX), EC 1.14.13.33
   4-Hydroxybenzoate + H+ + NADPH + O2 → H2O + NADP+ + 3,4-Dihydroxybenzoate  (cytosol)
   Genes: WP_067101024.1

4. Feruloyl coenzyme A synthetase  AMP forming (CAFFCOA), EC 6.2.1.12
   ATP + CoA + 3,4-Dihydroxy-trans-cinnamate → AMP + Diphosphate + Caffeoyl-CoA  (cytosol)
   Genes: WP_067095680.1

5. Enoyl CoA hydratasealdolase (CACOAHA)
   H2O + Caffeoyl-CoA → Acetyl-CoA + 3,4-dihydroxybenzaldehyde  (cytosol)

6. VNDH 3 (VNDH_3)
   H2O + NAD+ + 3,4-dihydroxybenzaldehyde → 2 H+ + NADH + 3,4-Dihydroxybenzoate  (cytosol)
   Genes: WP_082856380.1

7. Catechol 1,2-dioxygenase; (CATDOX), EC 1.13.11.1
   O2 + Catechol → 2 H+ + Cis,cis-Muconate  (cytosol)
   Genes: WP_067102247.1

8. Muconate cycloisomerase (MUCCYCI), EC 5.5.1.1
   H+ + Cis,cis-Muconate ⇌ Mucolactone  (cytosol)
   Genes: WP_067102254.1

9. Mucolactone isomerase (MUCLI), EC 5.3.3.4
   Mucolactone ⇌ 5-Oxo-4,5-dihydrofuran-2-acetate  (cytosol)
   Genes: WP_067102250.1

10. 3-oxoadipate enol-lactone hydrolase (OXOAEL), EC 3.1.1.24
   H2O + 5-Oxo-4,5-dihydrofuran-2-acetate → H+ + 3-Oxoadipate  (cytosol)
   Genes: WP_067102292.1

11. 3-oxoadipate CoA-transferase (3OADPCOAT), EC 2.8.3.6
   Succinyl-CoA + 3-Oxoadipate → 3-Oxoadipyl-CoA + Succinate  (cytosol)

12. Feruloyl coenzyme A synthetase  AMP forming (FERULCOAS), EC 6.2.1.34
   ATP + CoA + Ferulate → AMP + Diphosphate + Feruloyl-CoA  (cytosol)
   Genes: WP_067095680.1

13. Enoyl coa hydratasealdolase (FCOAHA), EC 4.1.2.41
   H2O + Feruloyl-CoA → Acetyl-CoA + Vanillin  (cytosol)

14. VanillinNAD oxidoreductase (VNDH), EC 1.2.1.67
   H2O + NAD+ + Vanillin → 2 H+ + NADH + Vanillate  (cytosol)
   Genes: WP_082856380.1

15. Vanillateoxygen oxidoreductase  demethylating (VNTDM), EC 1.14.13.82
   H+ + NADH + O2 + Vanillate → Formaldehyde + H2O + NAD+ + 3,4-Dihydroxybenzoate  (cytosol)
   Genes: WP_067095504.1 and WP_067102306.1